Pathway: Viral life cycle - HIV-1 - Chitiniphilus purpureus
KEGG pathway chic03250
Organism: Chitiniphilus purpureus (Prokaryotes > Bacteria > Betaproteobacteria > Chitiniphilus)
Derived from the reference map by orthology, which does not show that the pathway is active here.
Only part of this genome's gene assignments is listed here.
Class: Genetic Information Processing > Information processing in viruses

## Genes
N8I74_07575: peptidylprolyl isomerase [K03767; EC 5.2.1.8]
